Pathway: Oxidative phosphorylation - Bifidobacterium pseudocatenulatum
KEGG pathway bpsc00190
Organism: Bifidobacterium pseudocatenulatum (Prokaryotes > Bacteria > Actinomycetota > Bifidobacterium)
Projected from a reference pathway through KEGG orthologs, so not all of it need apply to this organism.
Class: Metabolism > Energy metabolism

Reactions:
- Succinate + Quinone => Fumarate + Hydroquinone. Quinone + Succinate <=> Hydroquinone + Fumarate (R02164, EC 1.3.5.1). Catalysed by succinate dehydrogenase flavoprotein subunit: BBPC_0661; succinate dehydrogenase iron-sulfur subunit: BBPC_0660.

Other genes on the map:
- BBPC_1582: ATP synthase alpha subunit [K02111; EC 7.1.2.2, 7.2.2.1]
- BBPC_1580: ATP synthase beta subunit [K02112; EC 7.1.2.2, 7.2.2.1]
- BBPC_1581: ATP synthase gamma subunit [K02115]
- BBPC_1583: ATP synthase delta subunit [K02113]
- BBPC_1579: ATP synthase epsilon subunit [K02114]
- BBPC_1586: ATP synthase subunit A [K02108]
- BBPC_1584: ATP synthase subunit B [K02109]
- BBPC_1585: ATP synthase subunit C [K02110]
- BBPC_1593: inorganic pyrophosphatase [K01507; EC 3.6.1.1]
- BBPC_0136: polyphosphate kinase [K00937; EC 2.7.4.1]

Modules complete in this genome:
- F-type ATPase, prokaryotes and chloroplasts (M00157)
